Multi-process regulation > circadian clock system > evening element regulation > Evening Complex (EC) > component ELF3
Citrus clementina, MapMan bin assignment (PLAZA 5.0)

Identifier: 27.1.6.3.2
Parent bin: Multi-process regulation > circadian clock system > evening element regulation > Evening Complex (EC)

Genes assigned to this bin (2):
- LOC18036069 (ELF3-like protein 2)
- LOC18055108 (protein EARLY FLOWERING 3)
